A KEGG organism pathway
Organism: Alteromonas sp. Mac2 (Prokaryotes > Bacteria > other Gammaproteobacteria > Alteromonas)
Derived from the reference map by orthology, which does not show that the pathway is active here.

## Reaction sequence 1 (genes listed for only part of it)
1) UDP-N-acetyl-alpha-D-glucosamine => UDP-3-O-(3-hydroxytetradecanoyl)-N-acetylglucosamine. (3R)-3-Hydroxytetradecanoyl-[acyl-carrier protein] + UDP-N-acetyl-alpha-D-glucosamine <=> Acyl-carrier protein + UDP-3-O-(3-hydroxytetradecanoyl)-N-acetylglucosamine (R04567, EC 2.3.1.129). Catalysed by UDP-N-acetylglucosamine acyltransferase: AV940_04940.
2) UDP-3-O-(3-hydroxytetradecanoyl)-N-acetylglucosamine => UDP-3-O-(3-hydroxytetradecanoyl)-D-glucosamine. UDP-3-O-(3-hydroxytetradecanoyl)-N-acetylglucosamine + H2O <=> UDP-3-O-(3-hydroxytetradecanoyl)-D-glucosamine + Acetate (R04587, EC 3.5.1.108). Catalysed by UDP-3-O-[3-hydroxymyristoyl] N-acetylglucosamine deacetylase: lpxC (AV940_15025).
3) UDP-3-O-(3-hydroxytetradecanoyl)-D-glucosamine => UDP-2,3-bis(3-hydroxytetradecanoyl)glucosamine. UDP-3-O-(3-hydroxytetradecanoyl)-D-glucosamine + (3R)-3-Hydroxytetradecanoyl-[acyl-carrier protein] <=> UDP-2,3-bis(3-hydroxytetradecanoyl)glucosamine + Acyl-carrier protein (R04550, EC 2.3.1.191). Catalysed by UDP-3-O-[3-hydroxymyristoyl] glucosamine N-acyltransferase: AV940_12870.
4) UDP-2,3-bis(3-hydroxytetradecanoyl)glucosamine => Lipid X. UDP-2,3-bis(3-hydroxytetradecanoyl)glucosamine + H2O <=> UMP + Lipid X (R04549, EC 3.6.1.54). Catalysed by UDP-2,3-diacylglucosamine hydrolase: AV940_12020.
5) UDP-2,3-bis(3-hydroxytetradecanoyl)glucosamine + Lipid X => Lipid A disaccharide. UDP-2,3-bis(3-hydroxytetradecanoyl)glucosamine + Lipid X <=> UDP + Lipid A disaccharide (R04606, EC 2.4.1.182). Catalysed by lipid-A-disaccharide synthase: AV940_04945.
6) Lipid A disaccharide => 2,3,2'3'-Tetrakis(3-hydroxytetradecanoyl)-D-glucosaminyl-1,6-beta-D-glucosamine 1,4'-bisphosphate. ATP + Lipid A disaccharide <=> ADP + 2,3,2'3'-Tetrakis(3-hydroxytetradecanoyl)-D-glucosaminyl-1,6-beta-D-glucosamine 1,4'-bisphosphate (R04657, EC 2.7.1.130). Catalysed by tetraacyldisaccharide 4'-kinase: AV940_10485.
7) 2,3,2'3'-Tetrakis(3-hydroxytetradecanoyl)-D-glucosaminyl-1,6-beta-D-glucosamine 1,4'-bisphosphate => 3-Deoxy-D-manno-octulosonyl-lipid IV(A). 2,3,2'3'-Tetrakis(3-hydroxytetradecanoyl)-D-glucosaminyl-1,6-beta-D-glucosamine 1,4'-bisphosphate + CMP-3-deoxy-D-manno-octulosonate <=> 3-Deoxy-D-manno-octulosonyl-lipid IV(A) + CMP (R04658, EC 2.4.99.12). Catalysed by 3-deoxy-D-manno-octulosonic-acid transferase: AV940_01855.
8) 3-Deoxy-D-manno-octulosonyl-lipid IV(A) => KDO2-lipid IVA. 3-Deoxy-D-manno-octulosonyl-lipid IV(A) + CMP-3-deoxy-D-manno-octulosonate <=> KDO2-lipid IVA + CMP (R05074, EC 2.4.99.13). Catalysed by 3-deoxy-D-manno-octulosonic-acid transferase: AV940_01855.
9) KDO2-lipid IVA => Lauroyl-KDO2-lipid IV(A). Dodecanoyl-[acyl-carrier protein] + KDO2-lipid IVA <=> Lauroyl-KDO2-lipid IV(A) + Acyl-carrier protein (R05146, EC 2.3.1.241). Catalysed by Kdo2-lipid IVA lauroyltransferase/acyltransferase: AV940_13640.
10) Lauroyl-KDO2-lipid IV(A) => KDO2-lipid A. Reaction R05075. No gene is listed for this step.

## Further reactions
* Lipid IVB => Deacyl-lipid IVB. Lipid IVB + H2O <=> Deacyl-lipid IVB + (R)-3-Hydroxymyristic acid (R12198, EC 3.1.1.-). Catalysed by lipid A 3-O-deacylase: AV940_00180, AV940_03740.
* 2,3,2'3'-Tetrakis(3-hydroxytetradecanoyl)-D-glucosaminyl-1,6-beta-D-glucosamine 1,4'-bisphosphate => Deacyl-lipid IVA. 2,3,2'3'-Tetrakis(3-hydroxytetradecanoyl)-D-glucosaminyl-1,6-beta-D-glucosamine 1,4'-bisphosphate + H2O <=> Deacyl-lipid IVA + (R)-3-Hydroxymyristic acid (R12199, EC 3.1.1.-). Catalysed by lipid A 3-O-deacylase: AV940_00180, AV940_03740.
* 3-Deoxy-D-manno-octulosonyl-lipid IV(A) => 4-O-Phospho-alpha-Kdo-(2->6)-lipid IVA. 3-Deoxy-D-manno-octulosonyl-lipid IV(A) + ATP <=> 4-O-Phospho-alpha-Kdo-(2->6)-lipid IVA + ADP (R09767, EC 2.7.1.166). Catalysed by 3-deoxy-D-manno-octulosonic acid kinase: AV940_00305.
* D-Arabinose 5-phosphate => 3-Deoxy-D-manno-octulosonate 8-phosphate. 3-Deoxy-D-manno-octulosonate 8-phosphate + Orthophosphate <=> Phosphoenolpyruvate + D-Arabinose 5-phosphate + H2O (R03254, EC 2.5.1.55). Catalysed by 2-dehydro-3-deoxyphosphooctonate aldolase (KDO 8-P synthase): AV940_07785.
* 3-Deoxy-D-manno-octulosonate 8-phosphate => 3-Deoxy-D-manno-octulosonate. 3-Deoxy-D-manno-octulosonate 8-phosphate + H2O <=> 3-Deoxy-D-manno-octulosonate + Orthophosphate (R03350, EC 3.1.3.45). Catalysed by 3-deoxy-D-manno-octulosonate 8-phosphate phosphatase (KDO 8-P phosphatase): AV940_04015.
* 3-Deoxy-D-manno-octulosonate => CMP-3-deoxy-D-manno-octulosonate. CTP + 3-Deoxy-D-manno-octulosonate <=> Diphosphate + CMP-3-deoxy-D-manno-octulosonate (R03351, EC 2.7.7.38). Catalysed by 3-deoxy-manno-octulosonate cytidylyltransferase (CMP-KDO synthetase): AV940_10475.
* D-glycero-beta-D-manno-Heptose 7-phosphate => D-glycero-beta-D-manno-Heptose 1,7-bisphosphate. ATP + D-glycero-beta-D-manno-Heptose 7-phosphate <=> ADP + D-glycero-beta-D-manno-Heptose 1,7-bisphosphate (R05646, EC 2.7.1.167). Catalysed by D-beta-D-heptose 7-phosphate kinase / D-beta-D-heptose 1-phosphate adenosyltransferase: AV940_13615.
* D-glycero-beta-D-manno-Heptose 1,7-bisphosphate => D-glycero-beta-D-manno-Heptose 1-phosphate. D-glycero-beta-D-manno-Heptose 1,7-bisphosphate + H2O <=> D-glycero-beta-D-manno-Heptose 1-phosphate + Orthophosphate (R05647, EC 3.1.3.82). Catalysed by D-glycero-D-manno-heptose 1,7-bisphosphate phosphatase: AV940_10225.
* D-glycero-beta-D-manno-Heptose 1-phosphate => ADP-D-glycero-beta-D-manno-heptose. ATP + D-glycero-beta-D-manno-Heptose 1-phosphate <=> Diphosphate + ADP-D-glycero-beta-D-manno-heptose (R05644, EC 2.7.7.70). Catalysed by D-beta-D-heptose 7-phosphate kinase / D-beta-D-heptose 1-phosphate adenosyltransferase: AV940_13615.
* D-glycero-alpha-D-manno-Heptose 1,7-bisphosphate => D-glycero-alpha-D-manno-Heptose 1-phosphate. D-glycero-alpha-D-manno-Heptose 1,7-bisphosphate + H2O <=> D-glycero-alpha-D-manno-Heptose 1-phosphate + Orthophosphate (R09771, EC 3.1.3.83). Catalysed by D-glycero-D-manno-heptose 1,7-bisphosphate phosphatase: AV940_10225.
* Octadecanoyl-[acyl-carrier protein] + H. pylori KDO2-lipid IVA <=> Stearoyl-KDO2-lipid IVA + Acyl-carrier protein (R12193, EC 2.3.1.-). Catalysed by Kdo2-lipid IVA lauroyltransferase/acyltransferase: AV940_13640.
* D-Arabinose 5-phosphate <=> D-Ribulose 5-phosphate (R01530, EC 5.3.1.13). Catalysed by arabinose-5-phosphate isomerase: AV940_04020.
* 3-Deoxy-D-manno-octulosonyl-lipid IV(A) + CMP-3-deoxy-D-manno-octulosonate <=> Di[3-deoxy-D-manno-octulosonyl]-lipid IV(A) + CMP (R06285, EC 2.4.99.13). Catalysed by 3-deoxy-D-manno-octulosonic-acid transferase: AV940_01855.

## Other genes on the map
* AV940_01850: lipopolysaccharide heptosyltransferase [K02841; EC 2.4.99.23]

This pathway is Lipopolysaccharide biosynthesis - Alteromonas sp. Mac2.
KEGG pathway alz00540
Class: Metabolism > Glycan biosynthesis and metabolism
